Organism: Haloplanus aerogenes JCM 16430, genome GCF_003856835.1 (Euryarchaeota); 4 of 9 orthologous groups of one pathway present.

- SecY, Preprotein translocase subunit SecY (COG0201): DU502_RS13170 (WP_121920383.1, 489 aa)
- Srp, Signal recognition particle GTPase Srp/Ffh (COG0541): DU502_RS17380 (WP_121921374.1, 466 aa)
- FtsY, Signal recognition particle GTPase FtsY (COG0552): DU502_RS17060 (WP_121921434.1, 362 aa)
- Oxa1, Archaeal membrane insertase Oxa1/YidC (COG1422): DU502_RS16225 (WP_121921983.1, 307 aa)
Not found in this genome: SecA (COG0653), SecB (COG1952), SecE (COG0690), SecG (COG1314), YidC (COG0706)

Pathway or system: Sec pathway.
